MapMan bin: RNA biosynthesis > transcriptional regulation > B3  transcription factor superfamily > transcription factor (ARF)
Species: Secale cereale
Database: MapMan bin assignment (PLAZA 5.0)
Identifier: 15.5.5.1
Parent bin: RNA biosynthesis > transcriptional regulation > B3  transcription factor superfamily

Genes assigned to this bin (27):
GWHGASIY001843, GWHGASIY001845, GWHGASIY004357, GWHGASIY005063, GWHGASIY008991, GWHGASIY009234, GWHGASIY009928, GWHGASIY011355, GWHGASIY011402, GWHGASIY011833, GWHGASIY012141, GWHGASIY014542, GWHGASIY017333, GWHGASIY017404, GWHGASIY020148, GWHGASIY020158, GWHGASIY021186, GWHGASIY021219, GWHGASIY024315, GWHGASIY024322, GWHGASIY031060, GWHGASIY031302, GWHGASIY032224, GWHGASIY040885, GWHGASIY041156,
GWHGASIY041274, GWHGASIY043474
